Pathway: One carbon pool by folate - Heyndrickxia oleronia
KEGG pathway bou00670
Organism: Heyndrickxia oleronia (Prokaryotes > Bacteria > Bacilli > Heyndrickxia)
The steps and any description are KEGG's general ones. This genome's genes are matched to them by orthology.
Class: Metabolism > Metabolism of cofactors and vitamins

[C1-unit interconversion, prokaryotes (module M00140, complete in this genome)]
(1) Tetrahydrofolate <=> 5,10-Methylenetetrahydrofolate. 5,10-Methylenetetrahydrofolate + Glycine + H2O <=> Tetrahydrofolate + L-Serine (R00945, EC 2.1.2.1). Catalysed by glycine hydroxymethyltransferase: I5818_24500.
(2) 5,10-Methylenetetrahydrofolate <=> 5,10-Methenyltetrahydrofolate. 5,10-Methylenetetrahydrofolate + NADP+ <=> 5,10-Methenyltetrahydrofolate + NADPH (R01220, EC 1.5.1.5). Catalysed by methylenetetrahydrofolate dehydrogenase (NADP+) / methenyltetrahydrofolate cyclohydrolase: I5818_05690.
(3) 5,10-Methenyltetrahydrofolate <=> 10-Formyltetrahydrofolate. 5,10-Methenyltetrahydrofolate + H2O <=> 10-Formyltetrahydrofolate + H+ (R01655, EC 3.5.4.9). Catalysed by methylenetetrahydrofolate dehydrogenase (NADP+) / methenyltetrahydrofolate cyclohydrolase: I5818_05690.
(4) 10-Formyltetrahydrofolate <=> Tetrahydrofolate. Tetrahydrofolate + Formate + ATP <=> ADP + Orthophosphate + 10-Formyltetrahydrofolate (R00943, EC 6.3.4.3). Catalysed by formate--tetrahydrofolate ligase: I5818_10765.

[Further reactions]
* 5-Methyltetrahydrofolate <=> Tetrahydrofolate. 5-Methyltetrahydrofolate + L-Homocysteine <=> Tetrahydrofolate + L-Methionine (R00946, EC 2.1.1.13). Catalysed by 5-methyltetrahydrofolate--homocysteine methyltransferase: metH (I5818_02205); methionine synthase / methylenetetrahydrofolate reductase (NADH): I5818_02200.
* Tetrahydrofolate <=> 5,10-Methylenetetrahydrofolate. [Protein]-S8-aminomethyldihydrolipoyllysine + Tetrahydrofolate <=> Dihydrolipoylprotein + 5,10-Methylenetetrahydrofolate + Ammonia (R04125, EC 2.1.2.10). Catalysed by glycine cleavage system T protein (aminomethyltransferase): gcvT (I5818_09545).
* 5,10-Methylenetetrahydrofolate <=> Dihydrofolate. dUMP + 5,10-Methylenetetrahydrofolate <=> Dihydrofolate + dTMP (R02101, EC 2.1.1.45). Catalysed by thymidylate synthase: I5818_10835.
* Dihydrofolate <=> Tetrahydrofolate. Tetrahydrofolate + NAD+ <=> Dihydrofolate + NADH + H+ (R00936, EC 1.5.1.3). Catalysed by dihydrofolate reductase: I5818_10840; dihydrofolate reductase (trimethoprim resistance protein): dfr_DGK (I5818_20160).
* Dihydrofolate <=> Tetrahydrofolate. Tetrahydrofolate + NADP+ <=> Dihydrofolate + NADPH + H+ (R00939, EC 1.5.1.3). Catalysed by dihydrofolate reductase: I5818_10840; dihydrofolate reductase (trimethoprim resistance protein): dfr_DGK.
* 5,10-Methylenetetrahydrofolate => 5-Methyltetrahydrofolate. 5-Methyltetrahydrofolate + NAD+ <=> 5,10-Methylenetetrahydrofolate + NADH + H+ (R07168, EC 1.5.1.54). Catalysed by methionine synthase / methylenetetrahydrofolate reductase (NADH): I5818_02200.
* 5,10-Methenyltetrahydrofolate => Folinic acid. Folinic acid <=> 5,10-Methenyltetrahydrofolate + H2O (R02300, EC 2.1.2.10). Catalysed by glycine cleavage system T protein (aminomethyltransferase): gcvT.
* Folinic acid => 5,10-Methenyltetrahydrofolate. ATP + Folinic acid + H+ <=> ADP + Orthophosphate + 5,10-Methenyltetrahydrofolate (R02301, EC 6.3.3.2). Catalysed by 5-formyltetrahydrofolate cyclo-ligase: I5818_09435.
* 5,10-Methenyltetrahydrofolate => Tetrahydrofolate. 5'-Phosphoribosylglycinamide + 5,10-Methenyltetrahydrofolate + H2O <=> 5'-Phosphoribosyl-N-formylglycinamide + Tetrahydrofolate (R04326, EC 2.1.2.2). Catalysed by phosphoribosylglycinamide formyltransferase 1: purN (I5818_23775).
* 10-Formyltetrahydrofolate => Tetrahydrofolate. L-Methionyl-tRNA + 10-Formyltetrahydrofolate <=> Tetrahydrofolate + N-Formylmethionyl-tRNA (R03940, EC 2.1.2.9). Catalysed by methionyl-tRNA formyltransferase: I5818_16060.
* 10-Formyltetrahydrofolate <=> Tetrahydrofolate. 10-Formyltetrahydrofolate + 5'-Phosphoribosylglycinamide <=> Tetrahydrofolate + 5'-Phosphoribosyl-N-formylglycinamide (R04325, EC 2.1.2.2). Catalysed by phosphoribosylglycinamide formyltransferase 1: purN.
* 10-Formyltetrahydrofolate <=> Tetrahydrofolate. 10-Formyltetrahydrofolate + 1-(5'-Phosphoribosyl)-5-amino-4-imidazolecarboxamide <=> Tetrahydrofolate + 1-(5'-Phosphoribosyl)-5-formamido-4-imidazolecarboxamide (R04560, EC 2.1.2.3). Catalysed by phosphoribosylaminoimidazolecarboxamide formyltransferase / IMP cyclohydrolase: purH (I5818_23770).
* Folate => Tetrahydrofolate. Tetrahydrofolate + 2 NAD+ <=> Folate + 2 NADH + 2 H+ (R00937, EC 1.5.1.3). Catalysed by dihydrofolate reductase: I5818_10840; dihydrofolate reductase (trimethoprim resistance protein): dfr_DGK.
* Folate => Tetrahydrofolate. Tetrahydrofolate + 2 NADP+ <=> Folate + 2 NADPH + 2 H+ (R00940, EC 1.5.1.3). Catalysed by dihydrofolate reductase: I5818_10840; dihydrofolate reductase (trimethoprim resistance protein): dfr_DGK.
* Folate <=> Dihydrofolate. Dihydrofolate + NAD+ <=> Folate + NADH + H+ (R02235, EC 1.5.1.3). Catalysed by dihydrofolate reductase: I5818_10840; dihydrofolate reductase (trimethoprim resistance protein): dfr_DGK.
* Folate <=> Dihydrofolate. Dihydrofolate + NADP+ <=> Folate + NADPH + H+ (R02236, EC 1.5.1.3). Catalysed by dihydrofolate reductase: I5818_10840; dihydrofolate reductase (trimethoprim resistance protein): dfr_DGK.

[Modules complete in this genome]
* Tetrahydrofolate biosynthesis, GTP => THF (M00126)
* C1-unit interconversion, prokaryotes (M00140)
* Glycine cleavage system (M00621)
